Organism: Ruminiclostridium hungatei. Proteins placed by automatic annotation (unreviewed entries).

Sub-pathway: isopentenyl diphosphate from 1-deoxy-D-xylulose 5-phosphate
Step 1 of 6: 1-deoxy-D-xylulose-5-phosphate reductoisomerase (EC 1.1.1.267). Genes: dxr (CLHUN_00290, A0A1V4SR05)
  2-C-methyl-D-erythritol 4-phosphate + NADP(+) = 1-deoxy-D-xylulose 5-phosphate + NADPH + H(+) [RHEA:13717]
Step 2 of 6: 2-C-methyl-D-erythritol 4-phosphate cytidylyltransferase (EC 2.7.7.60). Genes: tarI (CLHUN_08090, A0A1V4SNH0)
  2-C-methyl-D-erythritol 4-phosphate + CTP + H(+) = 4-CDP-2-C-methyl-D-erythritol + diphosphate [RHEA:13429]
Step 3 of 6: 4-(cytidine 5'-diphospho)-2-C-methyl-D-erythritol kinase (EC 2.7.1.148). Genes: ispE (CLHUN_07290, A0A1V4SR80)
  4-CDP-2-C-methyl-D-erythritol + ATP = 4-CDP-2-C-methyl-D-erythritol 2-phosphate + ADP + H(+) [RHEA:18437]
Step 4 of 6: 2-C-methyl-D-erythritol 2,4-cyclodiphosphate synthase (EC 4.6.1.12). Genes: ispF (CLHUN_08080, A0A1V4SNG0)
  4-CDP-2-C-methyl-D-erythritol 2-phosphate = 2-C-methyl-D-erythritol 2,4-cyclic diphosphate + CMP [RHEA:23864]
Step 5 of 6: (E)-4-hydroxy-3-methylbut-2-enyl-diphosphate synthase (flavodoxin) (EC 1.17.7.3). Genes: ispG (CLHUN_00310, A0A1V4SRZ1)
  (2E)-4-hydroxy-3-methylbut-2-enyl diphosphate + oxidized [flavodoxin] + H2O + 2 H(+) = 2-C-methyl-D-erythritol 2,4-cyclic diphosphate + reduced [flavodoxin] [RHEA:43604]
Step 6 of 6: 4-hydroxy-3-methylbut-2-enyl diphosphate reductase (EC 1.17.7.4). Genes: rpsA (CLHUN_23850, A0A1V4SJI9)
  isopentenyl diphosphate + 2 oxidized [2Fe-2S]-[ferredoxin] + H2O = (2E)-4-hydroxy-3-methylbut-2-enyl diphosphate + 2 reduced [2Fe-2S]-[ferredoxin] + 2 H(+) [RHEA:24488]
  dimethylallyl diphosphate + 2 oxidized [2Fe-2S]-[ferredoxin] + H2O = (2E)-4-hydroxy-3-methylbut-2-enyl diphosphate + 2 reduced [2Fe-2S]-[ferredoxin] + 2 H(+) [RHEA:24825]

Pathway: isopentenyl diphosphate biosynthesis via DXP pathway (isoprenoid biosynthesis) in Ruminiclostridium hungatei.
